Organism: Streptomyces morookaense. Proteins placed by automatic annotation (unreviewed entries).

Sub-pathway: 2-hydroxy-3-oxobutyl phosphate from D-ribulose 5-phosphate
Step 1 of 1: 3,4-dihydroxy-2-butanone-4-phosphate synthase (EC 4.1.99.12); GTP cyclohydrolase II (EC 3.5.4.25). Genes: ribBA (HG542_19745, A0A7Y7E8X8)
  D-ribulose 5-phosphate = (2S)-2-hydroxy-3-oxobutyl phosphate + formate + H(+) [RHEA:18457]
  GTP + 4 H2O = 2,5-diamino-6-hydroxy-4-(5-phosphoribosylamino)-pyrimidine + formate + 2 phosphate + 3 H(+) [RHEA:23704]

Sub-pathway: 5-amino-6-(D-ribitylamino)uracil from GTP
Step 2 of 4: diaminohydroxyphosphoribosylaminopyrimidine deaminase (EC 3.5.4.26); 5-amino-6-(5-phosphoribosylamino)uracil reductase (EC 1.1.1.193). Genes: ribD (HG542_19730, A0A7Y7B797)
  2,5-diamino-6-hydroxy-4-(5-phosphoribosylamino)-pyrimidine + H2O + H(+) = 5-amino-6-(5-phospho-D-ribosylamino)uracil + NH4(+) [RHEA:21868]
  5-amino-6-(5-phospho-D-ribitylamino)uracil + NADP(+) = 5-amino-6-(5-phospho-D-ribosylamino)uracil + NADPH + H(+) [RHEA:17845]

Sub-pathway: riboflavin from 2-hydroxy-3-oxobutyl phosphate and 5-amino-6-(D-ribitylamino)uracil
Step 1 of 2: 6,7-dimethyl-8-ribityllumazine synthase (EC 2.5.1.78). Genes: ribH (HG542_19750, A0A7Y7E8C3)
  (2S)-2-hydroxy-3-oxobutyl phosphate + 5-amino-6-(D-ribitylamino)uracil = 6,7-dimethyl-8-(1-D-ribityl)lumazine + phosphate + 2 H2O + H(+) [RHEA:26152]

Pathway: riboflavin biosynthesis (cofactor biosynthesis) in Streptomyces morookaense.
